MapMan bin: Cytoskeleton organisation
Species: Aquilegia oxysepala
Database: MapMan bin assignment (PLAZA 5.0)
Identifier: 20
Child terms with annotated genes: Cytoskeleton organisation > microtubular network (101); Cytoskeleton organisation > microfilament network (82); Cytoskeleton organisation > actin and tubulin folding (26); Cytoskeleton organisation > nuclear dynamics (15); Cytoskeleton organisation > plastid movement (9); Cytoskeleton organisation > cytoskeleton-plasma membrane-cell wall interface (4); Cytoskeleton organisation > endoplasmic reticulum-cytoskeleton-plasma membrane interface (7)

Cytoskeleton organisation > microtubular network (101):
Aqoxy4G02922, Aqoxy3G00676, Aqoxy5G00742, Aqoxy3G03342, Aqoxy7G00158, Aqoxy2G00505, Aqoxy1G00447, Aqoxy3G04042, Aqoxy1G00588, Aqoxy3G01435, Aqoxy7G01680, Aqoxy6G03061, Aqoxy4G02921, Aqoxy2G00217, Aqoxy2G02776, Aqoxy7G00592, Aqoxy6G00873, Aqoxy4G02644, Aqoxy2G03567, Aqoxy1G00551, Aqoxy5G01479, Aqoxy5G02769, Aqoxy1G01514, Aqoxy5G01813, Aqoxy4G00467,
Aqoxy4G03111, Aqoxy2G00521, Aqoxy2G00504, Aqoxy2G01801, Aqoxy2G02934, Aqoxy2G00635, Aqoxy6G01483, Aqoxy3G04197, Aqoxy3G00133, Aqoxy5G00186, Aqoxy5G01420, Aqoxy2G02005, Aqoxy3G00696, Aqoxy6G02883, Aqoxy6G00253, Aqoxy3G00083, Aqoxy4G02197, Aqoxy6G01498, Aqoxy3G02597, Aqoxy2G01628, Aqoxy6G00220, Aqoxy1G02148, Aqoxy1G00453, Aqoxy2G04130, Aqoxy7G03680,
Aqoxy7G03360, Aqoxy1G01143, Aqoxy4G03286, Aqoxy3G03722, Aqoxy7G00355, Aqoxy3G00212, Aqoxy7G00325, Aqoxy3G02606, Aqoxy2G03340, Aqoxy1G03802, Aqoxy1G03803, Aqoxy6G02405, Aqoxy4G00071, Aqoxy5G03990, Aqoxy1G00465, Aqoxy6G02365, Aqoxy6G00884, Aqoxy5G00187, Aqoxy3G02929, Aqoxy3G03871, Aqoxy6G01438, Aqoxy2G01094, Aqoxy1G00040, Aqoxy1G00145, Aqoxy5G01800,
Aqoxy6G00610, Aqoxy4G00059, Aqoxy5G00610_Aqoxy5G00611, Aqoxy3G03335, Aqoxy3G00210, Aqoxy5G00504, Aqoxy7G02924, Aqoxy4G01985, Aqoxy2G04056, Aqoxy3G01008, Aqoxy2G00541, Aqoxy5G03590, Aqoxy6G02483, Aqoxy4G02530_Aqoxy4G02531, Aqoxy7G04153, Aqoxy6G02671, Aqoxy5G01177, Aqoxy5G04094, Aqoxy3G03666, Aqoxy6G00164, Aqoxy1G00760, Aqoxy2G03990, Aqoxy7G04089, Aqoxy1G03293, Aqoxy4G02308,
Aqoxy2G02855

Cytoskeleton organisation > microfilament network (82):
Aqoxy5G04248, Aqoxy7G01373, Aqoxy5G02120, Aqoxy2G03578, Aqoxy2G03128, Aqoxy2G00703, Aqoxy2G02107, Aqoxy7G01594, Aqoxy5G01405, Aqoxy2G00386, Aqoxy4G01409, Aqoxy2G02036, Aqoxy1G00214, Aqoxy7G02458, Aqoxy4G02606, Aqoxy2G03332, Aqoxy6G02055, Aqoxy2G02434, Aqoxy3G03145, Aqoxy1G01950, Aqoxy1G02062, Aqoxy7G01124, Aqoxy6G02254, Aqoxy1G02840, Aqoxy2G04167,
Aqoxy4G00343, Aqoxy5G03633, Aqoxy2G03441, Aqoxy1G02207, Aqoxy4G02993, Aqoxy3G03507, Aqoxy5G00736, Aqoxy4G02181, Aqoxy5G00293, Aqoxy3G04087, Aqoxy2G00524, Aqoxy5G00244, Aqoxy4G03282, Aqoxy3G02577, Aqoxy4G02233, Aqoxy6G00864, Aqoxy5G01649, Aqoxy2G03724, Aqoxy7G02999, Aqoxy5G00422, Aqoxy2G03637, Aqoxy5G00710, Aqoxy2G03590, Aqoxy2G02422, Aqoxy1G03816,
Aqoxy6G00458, Aqoxy2G00140, Aqoxy242s001, Aqoxy3G01650, Aqoxy6G02295, Aqoxy2G00599, Aqoxy2G03811, Aqoxy7G00028, Aqoxy6G02667, Aqoxy1G01424, Aqoxy2G00502, Aqoxy5G00304, Aqoxy4G02131, Aqoxy4G03312, Aqoxy3G02773, Aqoxy7G04126, Aqoxy1G02906, Aqoxy5G01434, Aqoxy6G00124, Aqoxy6G01092, Aqoxy1G02794, Aqoxy4G02914, Aqoxy4G01110, Aqoxy7G00223, Aqoxy4G02994,
Aqoxy3G04316, Aqoxy4G00893, Aqoxy2G00057, Aqoxy3G01622, Aqoxy5G00004, Aqoxy3G03185, Aqoxy7G00062

Cytoskeleton organisation > actin and tubulin folding (26):
Aqoxy1G01533 Aqoxy2G00350 Aqoxy2G00582 Aqoxy2G00949 Aqoxy2G01992 Aqoxy3G00176 Aqoxy3G00177 Aqoxy3G00238 Aqoxy3G00593 Aqoxy3G00663 Aqoxy3G01021 Aqoxy3G01361 Aqoxy3G01635 Aqoxy3G02625 Aqoxy3G03935 Aqoxy3G04291 Aqoxy4G01604 Aqoxy5G00465 Aqoxy5G00836 Aqoxy5G01620 Aqoxy5G03860 Aqoxy6G01859 Aqoxy6G02051 Aqoxy7G00707 Aqoxy7G00805
Aqoxy7G02914

Cytoskeleton organisation > nuclear dynamics (15):
Aqoxy1G00500, Aqoxy2G00024, Aqoxy2G00587, Aqoxy2G02528, Aqoxy3G00575, Aqoxy3G00643, Aqoxy3G02689_Aqoxy3G02690, Aqoxy3G03368, Aqoxy3G03780, Aqoxy4G02267, Aqoxy5G00825, Aqoxy5G02790, Aqoxy6G00050, Aqoxy7G02327, Aqoxy7G02962

Cytoskeleton organisation > plastid movement (9):
Aqoxy5G04269, Aqoxy6G01556, Aqoxy6G01438, Aqoxy3G04036, Aqoxy5G01241, Aqoxy5G01685, Aqoxy6G01330, Aqoxy3G03895, Aqoxy7G01120

Cytoskeleton organisation > cytoskeleton-plasma membrane-cell wall interface (4):
Aqoxy5G00908, Aqoxy5G01705, Aqoxy5G04069, Aqoxy6G01019

Cytoskeleton organisation > endoplasmic reticulum-cytoskeleton-plasma membrane interface (7):
Aqoxy2G03125, Aqoxy2G03128, Aqoxy3G00075, Aqoxy3G02696, Aqoxy5G00620, Aqoxy5G03890, Aqoxy7G00733
